Fatty acid beta-oxidation in Kitasatospora gansuensis

Class: Lipid metabolism. Proteins placed by automatic annotation (unreviewed entries).

Member: 3-hydroxyacyl-CoA dehydrogenase (EC 1.1.1.35). Genes: F4556_001947 (A0A7W7S9Y2), F4556_005862 (A0A7W7SH84)
  a (3S)-3-hydroxyacyl-CoA + NAD(+) = a 3-oxoacyl-CoA + NADH + H(+) [RHEA:22432]
